Pathway: mRNA surveillance pathway - Pocillopora damicornis (lace coral)
KEGG pathway pdam03015
Organism: Pocillopora damicornis (lace coral) (Eukaryotes > Animals > other Eumetazoa > Cnidarians)
The steps and any description are KEGG's general ones. This genome's genes are matched to them by orthology.
Class: Genetic Information Processing > Translation

The mRNA surveillance pathway is a quality control mechanism that detects and degrades abnormal mRNAs. These pathways include nonsense-mediated mRNA decay (NMD), nonstop mRNA decay (NSD), and no-go decay (NGD). NMD is a mechanism that eliminates mRNAs containing premature translation-termination codons (PTCs). In vertebrates, PTCs trigger efficient NMD when located upstream of an exon junction complex (EJC). Upf3, together with Upf1 and Upf2, may signal the presence of the PTC to the 5'end of the transcript, resulting in decapping and rapid exonucleolytic digestion of the mRNA. In the NSD pathway, which targets mRNAs lacking termination codons, the ribosome is believed to translate through the 3' untranslated region and stall at the end of the poly(A) tail. NSD involves an eRF3-like protein, Ski7p, which is hypothesized to bind the empty A site of the ribosome and recruit the exosome to degrade the mRNA from the 3' end. NGD targets mRNAs with stalls in translation elongation for endonucleolytic cleavage in a process involving the Dom34 and Hbs1 proteins.

[Interactions and regulation (reference wiring, genes placed by orthology)]
113672917 [NCBP1] binds 113675275 [NCBP2].
113665735 [NUDT21] binds 113664788 [CPSF6_7].
113666996 [CLP1] binds 113684755 [PCF11].
The complex of 113680136 [FIP1L1] + 113684147 [CPSF3] + 113683673 [CPSF2] + 113666960 [CPSF1] + 113684202 [CPSF4] binds the complex of 113672194 [PFS2] + 113668717 [WDR82] + 113674633 [PPP1C]/113665159 [PPP1C]/113667728 [PPP1C] + 113672208 [SSU72].
113674180 [NXF] binds 113668562 [NXT1_2].
113678751 [SYMPK] binds the complex of 113678649 [CSTF1] + 113671793 [CSTF2] + 113673413 [CSTF3].
113686074 [MSI] group (113686074 [MSI], 113666408 [MSI], 113664352 [MSI], 113675145 [MSI]) binds 113666816 [PABPC].
113668061 [ETF1] binds the complex of 113665619 [UPF2] + 113682036 [UPF3].
The complex of 113665619 [UPF2] + 113682036 [UPF3] binds 113664642 [ERF3].
113664642 [ERF3] binds 113666816 [PABPC].
113666066 [SMG1] binds 113681459 [PPP2C] group (113681459 [PPP2C], 113666488 [PPP2R1], 113677053 [PPP2R2], 113680344 [PPP2R3], 113669872 [PPP2R3], 113681500 [PPP2R5], 113681501 [PPP2R5]) and 113668745 [SMG7].
113668745 [SMG7] binds 113672642 [SMG5].
113681459 [PPP2C] group binds 113672642 [SMG5] and 113679467 [SMG6].
113679347 [HBS1] binds 113665826 [PELO].

[Genes]
113672917: nuclear cap-binding protein subunit 1-like [K12882]
113675275: nuclear cap-binding protein subunit 2-like [K12883]
113682036: regulator of nonsense transcripts 3B-like isoform X1 [K14328]
113682314: RNA-binding protein 8A-like [K12876]
113668336: protein mago nashi homolog [K12877]
113672791: eukaryotic initiation factor 4A-III [K13025; EC 5.6.2.7]
113666000: histone deacetylase complex subunit SAP18-like [K14324]
113677463: pinin-like [K13114]
113667055: apoptotic chromatin condensation inducer in the nucleus-like [K12875]
113671549: RNA-binding protein with serine-rich domain 1-like [K14325]
113671482: THO complex subunit 4-like [K12881]
113686916: nucleoporin GLE1-like [K18723]
113674180: nuclear RNA export factor 1-like isoform X1 [K14284]
113668562: NTF2-related export protein 2-like [K14285]
113671657: spliceosome RNA helicase Ddx39b [K12812; EC 5.6.2.7]
113680806: partner of Y14 and mago-like [K14294]
113672001: serine/arginine repetitive matrix protein 1-like isoform X1 [K13171]
113685361: mRNA cap guanine-N7 methyltransferase-like [K00565; EC 2.1.1.56]
113685030: RNA-binding protein FUS-like isoform X1 [K13098]
113682505: TAR DNA-binding protein 43-like [K23600]
113665845: polyadenylate-binding protein 2-B-like isoform X1 [K14396]
113665735: cleavage and polyadenylation specificity factor subunit 5-like [K14397]
113664788: cleavage and polyadenylation specificity factor subunit 6-like [K14398]
113670647: poly(A) polymerase type 3-like [K14376; EC 2.7.7.19]
113666996: protein CLP1 homolog [K14399; EC 2.7.1.78]
113684755: pre-mRNA cleavage complex 2 protein Pcf11-like [K14400]
113666960: cleavage and polyadenylation specificity factor subunit 1-like [K14401]
113683673: cleavage and polyadenylation specificity factor subunit 2-like [K14402]
113684147: cleavage and polyadenylation specificity factor subunit 3-like [K14403; EC 3.1.27.-]
113684202: cleavage and polyadenylation specificity factor subunit 4-like [K14404]
113680136: pre-mRNA 3'-end-processing factor FIP1-like [K14405]
113672194: pre-mRNA 3' end processing protein WDR33-like [K15542]
113668717: WD repeat-containing protein 82-like [K14962]
113674633: serine/threonine-protein phosphatase PP1-like [K06269; EC 3.1.3.16]
113665159: serine/threonine-protein phosphatase alpha-2 isoform [K06269; EC 3.1.3.16]
113667728: serine/threonine-protein phosphatase PP1-beta catalytic subunit [K06269; EC 3.1.3.16]
113672208: RNA polymerase II subunit A C-terminal domain phosphatase SSU72-like [K15544; EC 3.1.3.16]
113678649: cleavage stimulation factor subunit 1-like [K14406]
113671793: cleavage stimulation factor subunit 2-like [K14407]
113673413: cleavage stimulation factor subunit 3-like [K14408]
113678751: symplekin-like [K06100]
113686074: RNA-binding protein Musashi homolog 2-like [K14411]
113666408: RNA-binding protein Musashi homolog 2-like [K14411]
113664352: polyadenylate-binding protein, cytoplasmic and nuclear-like [K14411]
113675145: RNA-binding protein Musashi homolog 2-like isoform X1 [K14411]
113666816: polyadenylate-binding protein 4-like [K13126]
113668061: eukaryotic peptide chain release factor subunit 1 [K03265]
113664642: eukaryotic peptide chain release factor GTP-binding subunit ERF3A-like [K03267]
113665619: regulator of nonsense transcripts 2-like isoform X1 [K14327]
113666066: serine/threonine-protein kinase SMG1-like [K08873; EC 2.7.11.1]
113668745: protein SMG7-like [K14409]
113672642: protein SMG5-like [K11125]
113679467: telomerase-binding protein EST1A-like [K11124; EC 3.1.-.-]
113681459: serine/threonine-protein phosphatase 2A catalytic subunit beta isoform [K04382; EC 3.1.3.16]
113666488: serine/threonine-protein phosphatase 2A 65 kDa regulatory subunit A alpha isoform-like [K03456]
113677053: serine/threonine-protein phosphatase 2A 55 kDa regulatory subunit B beta isoform-like isoform X1 [K04354]
113680344: serine/threonine-protein phosphatase 2A regulatory subunit B'' subunit gamma-like [K11583]
113669872: serine/threonine-protein phosphatase 2A regulatory subunit B'' subunit beta-like [K11583]
113681500: serine/threonine-protein phosphatase 2A 56 kDa regulatory subunit delta isoform-like [K11584]
113681501: serine/threonine-protein phosphatase 2A 56 kDa regulatory subunit epsilon isoform-like [K11584]
113679347: HBS1-like protein [K14416]
113665826: protein pelota homolog [K06965]
